# Alzheimer disease - Puma concolor (puma)
KEGG pathway pcoo05010
Organism: Puma concolor (puma) (Eukaryotes > Animals > Mammals > Carnivora)
The steps and any description are KEGG's general ones. This genome's genes are matched to them by orthology.
Class: Human Diseases > Neurodegenerative disease

[Interactions and regulation (reference wiring, genes placed by orthology)]
  APP binds NAE1 and APBB1.
  APP inhibits 112854162 [GAPDH]/112854285 [GAPDH]/112867909 [GAPDH].
  MAPT inhibits ND1 group (ND1, ND2, ND3, ND4, ND4L, ND5, ND6, NDUFV1, NDUFV2, NDUFV3, NDUFA1, NDUFA2, NDUFA3, COXFA4L2, COXFA4, NDUFA5, NDUFA6, NDUFA8, NDUFA9, NDUFA10, NDUFAB1, NDUFA11, NDUFA12, NDUFA13, NDUFB1, NDUFB2, NDUFB3, NDUFB4, NDUFB5, NDUFB6, NDUFB8, NDUFB9, NDUFB10, NDUFB11, NDUFS1, NDUFS2, NDUFS3, NDUFS4, NDUFS5, NDUFS6, NDUFS7, NDUFS8, NDUFC1, NDUFC2, 112859395 [NDUFA1], 112850499 [NDUFA5]).
  Manganese(2+) inhibits SDHA group (SDHA, SDHB, SDHC, SDHD, 112860597 [SDHD]).
  RTN3/RTN4 inhibits BACE1/BACE2.
  Hg inhibits MME.
  LPL activates LRP1.
  Amyloid beta protein 40/Amyloid beta protein 42 activates PPID.
  Amyloid beta protein 40/Amyloid beta protein 42 inhibits COX3 group (COX3, COX1, COX2, COX4I1, COX4I2, COX5A, COX5B, COX6A2, COX6A1, COX6B1, COX6C, COX7A2, COX7A2L, COX7B2, COX8A, 112853181 [COX6B], 112871161 [COX6B], 112870951 [COX7B], 112868518 [COX7C], 112869381 [COX7C]) and HSD17B10.
  PPID activates VDAC1 group (VDAC1, VDAC2, VDAC3, SLC25A31, SLC25A4, SLC25A5, SLC25A6, PPIF).
  CYCS/112866368 [CYC]/112870556 [CYC] activates CASP9.
  CASP9 activates CASP3.
  APAF1 activates CASP9.
  Amyloid beta protein 40/Amyloid beta protein 42 activates FAS/TNFRSF1A, CHRM1 group (CHRM1, CHRM3, CHRM5, GRM5), AGER, GRIN2A/GRIN2B, CACNA1C group (CACNA1C, CACNA1D, CACNA1F, CACNA1S) and CHRNA7.
  Amyloid beta protein 40/Amyloid beta protein 42 indirectly activates DKK1/DKK2/DKK4.
  CHRM1 group activates 112868673 [GNAQ].
  112868673 [GNAQ] activates PLCB3 group (PLCB3, PLCB2, PLCB4, PLCB1).
  PLCB3 group activates D-myo-Inositol 1,4,5-trisphosphate.
  D-myo-Inositol 1,4,5-trisphosphate activates ITPR1/ITPR2/ITPR3.
  FAS/TNFRSF1A activates FADD.
  FADD activates CASP8.
  CASP8 activates BID and CASP3.
  DKK1/DKK2/DKK4 inhibits WNT1 group (WNT1, WNT2B, WNT2, WNT3A, WNT4, WNT5A, WNT5B, WNT6, WNT7A, WNT7B, WNT8B, WNT8A, WNT9B, WNT10A, WNT10B, WNT11, WNT16).
  WNT1 group activates the complex of LRP5/LRP6 + FZD1 group (FZD1, FZD7, FZD3, FZD4, FZD8, FZD5, FZD6, FZD9).
  The complex of LRP5/LRP6 + FZD1 group activates DVL3/DVL1.
  DVL3/DVL1 inhibits GSK3B.
  GSK3B activates MAPT by phosphorylation.
  GSK3B inhibits CTNNB1 by phosphorylation.
  MAPT inhibits TUBA8 group (TUBA8, TUBAL3, TUBA4A, 112857710 [TUBA], 112870317 [TUBA]) and TUBB2B group (TUBB2B, TUBB2A, TUBB, TUBB3, TUBB4B, TUBB6, TUBB1).
  AGER activates NOX1/CYBB/NOX4 and KRAS/NRAS.
  KRAS/NRAS activates ARAF/BRAF/RAF1.
  ARAF/BRAF/RAF1 activates MAP2K1/MAP2K2 by phosphorylation.
  MAP2K1/MAP2K2 activates MAPK3/MAPK1 by phosphorylation.
  NOX1/CYBB/NOX4 activates Superoxide.
  Superoxide activates RELA/NFKB1.
  RELA/NFKB1 induces expression of NOS2, PTGS2, TNF, IL6, IL1A/IL1B and CSF1.
  Calcium cation activates PPP3CB group (PPP3CB, PPP3CA, PPP3CC, PPP3R2, PPP3R1), NOS1, CAPN1 and CALM3 group (CALM3, CALM1, CALML4, CALM2, 112867219 [CALM], 112867742 [CALM]).
  Calcium cation indirectly activates MAPK3/MAPK1.
  MAPK3/MAPK1 activates CASP3.
  CALM3 group activates PPP3CB group.
  PPP3CB group activates BAD by dephosphorylation.
  PPP3CB group activates GSK3B.
  GSK3B activates ARAF/BRAF/RAF1 and MAP2K1/MAP2K2 by phosphorylation.
  NOS1 activates Nitric oxide.
  CAPN1 activates CDK5R1.
  PSEN1/PSEN2 activates RYR3 and ITPR1/ITPR2/ITPR3.
  PSEN1/PSEN2 inhibits EIF2AK3 and ERN1.
  PSEN1/PSEN2 indirectly inhibits ATF6.
  EIF2AK3 activates EIF2S1.
  EIF2S1 activates ATF4.
  ATF4 induces expression of DDIT3.
  ERN1 activates XBP1.
  ERN1 binds TRAF2.
  TRAF2 activates MAP3K5.
  ATF6 induces expression of XBP1 and DDIT3.
  Amyloid beta protein 40/Amyloid beta protein 42 inhibits the complex of PSMA6 group (PSMA6, PSMA2, PSMA4, PSMA8, PSMA5, PSMA3, PSMB6, PSMB7, PSMB3, PSMB2, PSMB5, PSMB1, PSMB4) + PSMC2 group (PSMC2, PSMC1, PSMC4, PSMC6, PSMC3, PSMC5, PSMD2, PSMD1, PSMD3, PSMD9, PSMD12, PSMD11, PSMD6, PSMD7, PSMD13, PSMD4, PSMD14, PSMD8, SEM1).
  112865165 [CASP12] activates CASP3.
  Zinc cation activates GSK3B.
  Amyloid beta protein 40/Amyloid beta protein 42 activates MAP3K5.
  Fe2+ activates CDK5.
  CDK5 activates GSK3B.
  CDK5 activates MAPT by phosphorylation.
  CDK5R1 activates MAPT by phosphorylation.
  CASP3 activates MAPT.
  CASP7 activates MAPT.
  PSEN1 activates GSK3B.
  GSK3B inhibits KIF5C group (KIF5C, KIF5A, KIF5B, KLC3, KLC2, KLC1, KLC4) by phosphorylation.
  [Protein]-N(epsilon)-(carboxymethyl)lysine/[Protein]-N(epsilon)-(carboxyethyl)lysine/[Protein]-pyrraline activates AGER.
  AMBRA1 activates BECN1/BECN2 by phosphorylation.
  TNF activates TNFRSF1A.
  INSR activates IRS4/112859926 [IRS3] by phosphorylation.
  IRS4/112859926 [IRS3] activates PIK3CD group (PIK3CD, PIK3CB, PIK3CA, PIK3R1, PIK3R3).
  PIK3CD group activates Phosphatidylinositol-3,4,5-trisphosphate.
  Phosphatidylinositol-3,4,5-trisphosphate activates AKT2/AKT3.
  EIF2AK2 inhibits IRS4/112859926 [IRS3] by phosphorylation.
  MAPK8/MAPK10/MAPK9 inhibits IRS4/112859926 [IRS3] by phosphorylation.
  CHUK/IKBKB/IKBKG inhibits IRS4/112859926 [IRS3] by phosphorylation.
  MTOR inhibits the complex of ULK2 + ATG13 + RB1CC1 + ATG101 by phosphorylation.
  The complex of BECN1/BECN2 + PIK3R4 + PIK3C3 + ATG14 + NRBF2 activates 1-Phosphatidyl-1D-myo-inositol 3-phosphate.
  1-Phosphatidyl-1D-myo-inositol 3-phosphate activates WIPI2/WIPI1.
  ATG2A/ATG2B binds WIPI2/WIPI1.

[Genes]
  112854162: LOW QUALITY PROTEIN: glyceraldehyde-3-phosphate dehydrogenase-like [K00134; EC 1.2.1.12]
  112854285: LOW QUALITY PROTEIN: glyceraldehyde-3-phosphate dehydrogenase-like [K00134; EC 1.2.1.12]
  112867909: glyceraldehyde-3-phosphate dehydrogenase-like [K00134; EC 1.2.1.12]
  WNT2B (112848934): protein Wnt-2b [K00182]
  WNT2 (112866707): protein Wnt-2 [K00182]
  SDHA (112860213): succinate dehydrogenase [ubiquinone] flavoprotein subunit, mitochondrial isoform X1 [K00234; EC 1.3.5.1]
  SDHB (112871838): succinate dehydrogenase [ubiquinone] iron-sulfur subunit, mitochondrial [K00235; EC 1.3.5.1]
  SDHC (112851739): succinate dehydrogenase cytochrome b560 subunit, mitochondrial isoform X1 [K00236]
  112860597: succinate dehydrogenase (ubiquinone) membrane anchor subunit [K00237]
  SDHD (112865224): succinate dehydrogenase [ubiquinone] cytochrome b small subunit, mitochondrial isoform X1 [K00237]
  WNT3A (112856886): protein Wnt-3a [K00312]
  WNT4 (112862190): protein Wnt-4 [K00408]
  UQCRFS1 (112850981): ubiquinol-cytochrome c reductase iron-sulfur subunit [K00411; EC 7.1.1.8]
  CYTB (11473376): cytochrome b [K00412]
  CYC1 (112859467): ubiquinol-cytochrome c reductase cytochrome c1 subunit [K00413]
  UQCRC1 (112852534): cytochrome b-c1 complex subunit 1, mitochondrial isoform X1 [K00414]
  UQCRC2 (112853229): cytochrome b-c1 complex subunit 2, mitochondrial [K00415]
  UQCRH (112869979): ubiquinol-cytochrome c reductase subunit 6 [K00416]
  UQCRB (112859521): ubiquinol-cytochrome c reductase subunit 7 [K00417]
  UQCRQ (112861315): ubiquinol-cytochrome c reductase subunit 8 [K00418]
  UQCR10 (112870212): ubiquinol-cytochrome c reductase subunit 9 [K00419]
  WNT5A (112852688): protein Wnt-5a [K00444]
  WNT5B (112867516): protein Wnt-5b [K00444]
  WNT6 (112867051): protein Wnt-6 [K00445]
  WNT7A (112858017): protein Wnt-7a [K00572]
  WNT7B (112863403): protein Wnt-7b [K00572]
  WNT8B (112854316): protein Wnt-8b [K00714]
  WNT8A (112861375): protein Wnt-8a [K00714]
  PIK3C3 (112868128): phosphatidylinositol 3-kinase catalytic subunit type 3 [K00914; EC 2.7.1.137]
  PIK3CD (112848856): phosphatidylinositol 4,5-bisphosphate 3-kinase catalytic subunit delta isoform [K00922; EC 2.7.1.153]
  PIK3CB (112849397): phosphatidylinositol 4,5-bisphosphate 3-kinase catalytic subunit beta isoform [K00922; EC 2.7.1.153]
  PIK3CA (112849524): phosphatidylinositol 4,5-bisphosphate 3-kinase catalytic subunit alpha isoform [K00922; EC 2.7.1.153]
  LPL (112870005): lipoprotein lipase [K01059; EC 3.1.1.34]
  WNT9B (112862200): protein Wnt-9b [K01064]
  WNT10A (112867060): protein Wnt-10a [K01357]
  WNT10B (112867618): protein Wnt-10b [K01357]
  CAPN1 (112851928): calpain-1 catalytic subunit [K01367; EC 3.4.22.52]
  WNT11 (112865757): protein Wnt-11 [K01384]
  MME (112849307): neprilysin [K01389; EC 3.4.24.11]
  IDE (112854247): insulin-degrading enzyme isoform X1 [K01408; EC 3.4.24.56]
  WNT16 (112867003): protein Wnt-16 [K01558]
  APAF1 (112863492): apoptotic protease-activating factor 1 [K02084]
  APC (112860216): adenomatous polyposis coli protein isoform X1 [K02085]
  CDK5 (112866624): cyclin-dependent-like kinase 5 isoform X1 [K02090; EC 2.7.11.22]
  CTNNB1 (112850292): catenin beta-1 [K02105]
  ATP8 (11473382): ATP synthase F0 subunit 8 [K02125]
  ATP6 (11473383): ATP synthase F0 subunit 6 [K02126]
  ATP5PB (112869166): ATP synthase F(0) complex subunit B1, mitochondrial [K02127]
  ATP5MC1 (112854094): ATP synthase F(0) complex subunit C1, mitochondrial [K02128]
  ATP5MC2 (112867188): ATP synthase F(0) complex subunit C2, mitochondrial [K02128]
  ATP5MC3 (112871780): ATP synthase F(0) complex subunit C3, mitochondrial [K02128]
  ATP5PF (112849583): ATP synthase-coupling factor 6, mitochondrial isoform X1 [K02131]
  ATP5F1A (112868376): ATP synthase subunit alpha, mitochondrial isoform X1 [K02132]
  ATP5F1B (112863809): ATP synthase subunit beta, mitochondrial [K02133; EC 7.1.2.2]
  ATP5F1D (112852776): ATP synthase subunit delta, mitochondrial [K02134]
  ATP5F1E (112851812): LOW QUALITY PROTEIN: ATP synthase subunit epsilon, mitochondrial [K02135]
  ATP5F1C (112867261): ATP synthase subunit gamma, mitochondrial isoform X1 [K02136]
  ATP5PO (112849519): ATP synthase subunit O, mitochondrial [K02137]
  ATP5PD (112864643): ATP synthase subunit d, mitochondrial [K02138]
  AXIN1 (112860062): axin-1 isoform X1 [K02157]
  BAD (112852108): bcl2-associated agonist of cell death [K02158]
  DKK1 (112851473): dickkopf 1/2/4 [K02165]
  DKK2 (112858623): dickkopf 1/2/4 [K02165]
  DKK4 (112858932): dickkopf 1/2/4 [K02165]
  CALM3 (112850749): calmodulin-3 [K02183]
  CALM1 (112856098): calmodulin-like [K02183]
  CALML4 (112856351): LOW QUALITY PROTEIN: calmodulin-like protein 4 [K02183]
  112867219: calmodulin-like protein 3 [K02183]
  112867742: calmodulin-like [K02183]
  CALM2 (112868964): calmodulin-2 [K02183]
  CASP3 (112870035): caspase-3 isoform X1 [K02187; EC 3.4.22.56]
  COX1 (11473380): cytochrome c oxidase subunit I [K02256; EC 7.1.1.9]
  COX2 (11473381): cytochrome c oxidase subunit II [K02261]
  COX3 (11473384): cytochrome c oxidase subunit III [K02262]
  COX4I1 (112857357): cytochrome c oxidase subunit 4 [K02263]
  COX4I2 (112869546): cytochrome c oxidase subunit 4 [K02263]
  COX5A (112855929): cytochrome c oxidase subunit 5a [K02264]
  COX5B (112868931): cytochrome c oxidase subunit 5b [K02265]
  COX6A2 (112857263): cytochrome c oxidase subunit 6a [K02266]
  COX6A1 (112870298): cytochrome c oxidase subunit 6a [K02266]
  COX6B1 (112851056): cytochrome c oxidase subunit 6b [K02267]
  112853181: cytochrome c oxidase subunit 6b [K02267]
  112871161: cytochrome c oxidase subunit 6b [K02267]
  COX6C (112859438): cytochrome c oxidase subunit 6c [K02268]
  COX7A2 (112862079): cytochrome c oxidase subunit 7a [K02270]
  COX7A2L (112864047): cytochrome c oxidase subunit 7a [K02270]
  COX7B2 (112858534): cytochrome c oxidase subunit 7b [K02271]
  112870951: cytochrome c oxidase subunit 7b [K02271]
  112868518: cytochrome c oxidase subunit 7c [K02272]
  112869381: cytochrome c oxidase subunit 7c [K02272]
  COX8A (112852040): cytochrome c oxidase subunit 8 [K02273]
  FZD3 (112858405): frizzled-3 [K02329]
  DVL3 (112849927): segment polarity protein dishevelled homolog DVL-3 [K02353]
  DVL1 (112870883): segment polarity protein dishevelled homolog DVL-1 isoform X1 [K02353]
  FZD4 (112865496): frizzled-4 [K02354]
  FADD (112851989): FAS-associated death domain protein [K02373]
  FZD8 (112867630): LOW QUALITY PROTEIN: frizzled-8 [K02375]
  FZD5 (112872259): frizzled-5 [K02375]
  FZD6 (112859506): frizzled-6 [K02376]
  FZD1 (112866748): frizzled-1 [K02432]
  FZD7 (112872031): frizzled-7 [K02432]
  NFKB1 (112858048): nuclear factor NF-kappa-B p105 subunit isoform X1 [K02580]
  PIK3R1 (112861619): phosphatidylinositol 3-kinase regulatory subunit alpha isoform X1 [K02649]
  PIK3R3 (112868847): phosphoinositide-3-kinase regulatory subunit alpha/beta/delta [K02649]
  PSMA2 (112866596): proteasome subunit alpha type-2 [K02726; EC 3.4.25.1]
  PSMA3 (112855103): proteasome subunit alpha type-3 [K02727; EC 3.4.25.1]
  PSMA4 (112854962): proteasome subunit alpha type-4 [K02728; EC 3.4.25.1]
  PSMA5 (112871938): proteasome subunit alpha type-5 [K02729; EC 3.4.25.1]
  PSMA6 (112856001): proteasome subunit alpha type-6 isoform X1 [K02730; EC 3.4.25.1]
  PSMA8 (112868273): proteasome subunit alpha-type 8 isoform X1 [K02731; EC 3.4.25.1]
  PSMB1 (112849269): proteasome subunit beta type-1 [K02732; EC 3.4.25.1]
  PSMB2 (112871747): proteasome subunit beta type-2 isoform X1 [K02734; EC 3.4.25.1]
  PSMB3 (112854106): proteasome subunit beta type-3 [K02735; EC 3.4.25.1]
  PSMB4 (112870973): proteasome subunit beta type-4 [K02736; EC 3.4.25.1]
  PSMB5 (112855220): proteasome subunit beta type-5 [K02737; EC 3.4.25.1]
  PSMB6 (112857090): proteasome subunit beta type-6 isoform X1 [K02738; EC 3.4.25.1]
  PSMB7 (112858694): proteasome subunit beta type-7 [K02739; EC 3.4.25.1]
  FZD9 (112859899): frizzled-9 [K02842]
  PSMD2 (112850215): 26S proteasome non-ATPase regulatory subunit 2 isoform X1 [K03028]
  PSMD4 (112871860): 26S proteasome non-ATPase regulatory subunit 4 [K03029]
  PSMD14 (112870755): 26S proteasome non-ATPase regulatory subunit 14 [K03030]
  PSMD8 (112851286): 26S proteasome non-ATPase regulatory subunit 8 [K03031]
  PSMD1 (112872149): 26S proteasome non-ATPase regulatory subunit 1 [K03032]
  PSMD3 (112854113): 26S proteasome non-ATPase regulatory subunit 3 [K03033]
  PSMD12 (112864467): 26S proteasome non-ATPase regulatory subunit 12 [K03035]
  PSMD11 (112852693): 26S proteasome non-ATPase regulatory subunit 11 [K03036]
  PSMD6 (112852521): 26S proteasome non-ATPase regulatory subunit 6 isoform X1 [K03037]
  PSMD7 (112857328): 26S proteasome non-ATPase regulatory subunit 7 [K03038]
  PSMD13 (112851991): 26S proteasome non-ATPase regulatory subunit 13 [K03039]
  PSMC2 (112866304): 26S proteasome regulatory subunit 7 [K03061]
  PSMC1 (112856402): 26S proteasome regulatory subunit 4 [K03062]
  PSMC4 (112850709): 26S proteasome regulatory subunit 6B isoform X1 [K03063]
  PSMC6 (112856484): 26S proteasome regulatory subunit 10B isoform X1 [K03064]
  PSMC3 (112865190): 26S proteasome regulatory subunit 6A [K03065]
  PSMC5 (112864552): 26S proteasome regulatory subunit 8 isoform X1 [K03066]
  LRP5 (112851980): low density lipoprotein receptor-related protein 5/6 [K03068]
  LRP6 (112867862): low density lipoprotein receptor-related protein 5/6 [K03068]
  FRAT1 (112854825): frequently rearranged in advanced T-cell lymphomas 1 [K03069]
  GSK3B (112850475): glycogen synthase kinase-3 beta isoform X1 [K03083; EC 2.7.11.26]
  CSNK2A2 (112857283): casein kinase II subunit alpha' [K03097; EC 2.7.11.1]
  CSNK2A1 (112868927): casein kinase II subunit alpha [K03097; EC 2.7.11.1]
  CSNK2B (112853642): casein kinase II subunit beta [K03115]
  TNF (112853630): tumor necrosis factor [K03156]
  TNFRSF1A (112867910): tumor necrosis factor receptor superfamily member 1A [K03158]
  TRAF2 (112860577): TNF receptor-associated factor 2 [K03173; EC 2.3.2.27]
  WNT1 (112867717): proto-oncogene Wnt-1 [K03209]
  EIF2S1 (112855314): eukaryotic translation initiation factor 2 subunit 1 [K03237]
  ND1 (11473378): NADH dehydrogenase subunit 1 [K03878; EC 7.1.1.2]
  ND2 (11473379): NADH dehydrogenase subunit 2 [K03879; EC 7.1.1.2]
  ND3 (11473385): NADH dehydrogenase subunit 3 [K03880; EC 7.1.1.2]
  ND4 (11473377): NADH dehydrogenase subunit 4 [K03881; EC 7.1.1.2]
  ND4L (11473386): NADH dehydrogenase subunit 4L [K03882; EC 7.1.1.2]
  ND5 (11473374): NADH dehydrogenase subunit 5 [K03883; EC 7.1.1.2]
  ND6 (11473375): NADH dehydrogenase subunit 6 [K03884; EC 7.1.1.2]
  NDUFS1 (112869732): NADH-ubiquinone oxidoreductase 75 kDa subunit, mitochondrial isoform X1 [K03934; EC 7.1.1.2]
  NDUFS2 (112851625): NADH dehydrogenase [ubiquinone] iron-sulfur protein 2, mitochondrial [K03935; EC 7.1.1.2]
  NDUFS3 (112865371): NADH dehydrogenase [ubiquinone] iron-sulfur protein 3, mitochondrial [K03936; EC 7.1.1.2]
  NDUFS4 (112860962): NADH dehydrogenase [ubiquinone] iron-sulfur protein 4, mitochondrial isoform X1 [K03937]
  NDUFS5 (112872093): NADH dehydrogenase [ubiquinone] iron-sulfur protein 5 [K03938]
  NDUFS6 (112861125): NADH dehydrogenase [ubiquinone] iron-sulfur protein 6, mitochondrial [K03939]
  NDUFS7 (112852781): NADH dehydrogenase [ubiquinone] iron-sulfur protein 7, mitochondrial [K03940; EC 7.1.1.2]
  NDUFS8 (112851977): NADH dehydrogenase [ubiquinone] iron-sulfur protein 8, mitochondrial [K03941; EC 7.1.1.2]
  NDUFV1 (112852033): NADH dehydrogenase [ubiquinone] flavoprotein 1, mitochondrial isoform X1 [K03942; EC 7.1.1.2]
  NDUFV2 (112868105): NADH dehydrogenase [ubiquinone] flavoprotein 2, mitochondrial [K03943; EC 7.1.1.2]
  NDUFV3 (112850447): NADH dehydrogenase [ubiquinone] flavoprotein 3, mitochondrial [K03944]
  112859395: NADH dehydrogenase (ubiquinone) 1 alpha subcomplex subunit 1 [K03945]
  NDUFA1 (112871256): LOW QUALITY PROTEIN: NADH dehydrogenase [ubiquinone] 1 alpha subcomplex subunit 1 [K03945]
  NDUFA2 (112861044): NADH dehydrogenase [ubiquinone] 1 alpha subcomplex subunit 2 isoform X1 [K03946]
  NDUFA3 (112851148): NADH dehydrogenase [ubiquinone] 1 alpha subcomplex subunit 3 isoform X1 [K03947]
  COXFA4L2 (112863770): NADH dehydrogenase [ubiquinone] 1 alpha subcomplex subunit 4-like 2 [K03948]
  COXFA4 (112866744): cytochrome c oxidase subunit NDUFA4 [K03948]
  112850499: NADH dehydrogenase (ubiquinone) 1 alpha subcomplex subunit 5 [K03949]
  NDUFA5 (112866670): NADH dehydrogenase [ubiquinone] 1 alpha subcomplex subunit 5 isoform X1 [K03949]
  NDUFA6 (112863619): NADH dehydrogenase [ubiquinone] 1 alpha subcomplex subunit 6 [K03950]
  NDUFA8 (112871796): NADH dehydrogenase [ubiquinone] 1 alpha subcomplex subunit 8 [K03952]
  NDUFA9 (112867527): NADH dehydrogenase [ubiquinone] 1 alpha subcomplex subunit 9, mitochondrial [K03953]
  NDUFA10 (112867674): NADH dehydrogenase [ubiquinone] 1 alpha subcomplex subunit 10, mitochondrial [K03954]
  NDUFAB1 (112853284): acyl carrier protein, mitochondrial [K03955]
  NDUFA11 (112852859): NADH dehydrogenase [ubiquinone] 1 alpha subcomplex subunit 11 [K03956]
  NDUFB1 (112856171): NADH dehydrogenase [ubiquinone] 1 beta subcomplex subunit 1 [K03957]
  NDUFB2 (112866888): NADH dehydrogenase [ubiquinone] 1 beta subcomplex subunit 2, mitochondrial [K03958]
  NDUFB3 (112848529): NADH dehydrogenase [ubiquinone] 1 beta subcomplex subunit 3 [K03959]
  NDUFB4 (112850222): NADH dehydrogenase [ubiquinone] 1 beta subcomplex subunit 4 [K03960]
  NDUFB5 (112849670): NADH dehydrogenase [ubiquinone] 1 beta subcomplex subunit 5, mitochondrial isoform X1 [K03961]
  NDUFB6 (112861170): NADH dehydrogenase [ubiquinone] 1 beta subcomplex subunit 6 isoform X1 [K03962]
  NDUFB8 (112854315): NADH dehydrogenase [ubiquinone] 1 beta subcomplex subunit 8, mitochondrial [K03964]
  NDUFB9 (112859401): NADH dehydrogenase [ubiquinone] 1 beta subcomplex subunit 9 isoform X1 [K03965]
  NDUFB10 (112853318): NADH dehydrogenase [ubiquinone] 1 beta subcomplex subunit 10 [K03966]
  NDUFC1 (112858442): NADH dehydrogenase [ubiquinone] 1 subunit C1, mitochondrial [K03967]
  NDUFC2 (112865346): NADH dehydrogenase (ubiquinone) 1 subunit C2 [K03968]
  CHRM1 (112852113): muscarinic acetylcholine receptor M1 [K04129]
  CHRM3 (112851546): muscarinic acetylcholine receptor M3 [K04131]
  CHRM5 (112856055): muscarinic acetylcholine receptor M5 [K04133]
  PPP3CB (112854258): serine/threonine-protein phosphatase 2B catalytic subunit beta isoform isoform X1 [K04348; EC 3.1.3.16]
  PPP3CA (112858792): serine/threonine-protein phosphatase 2B catalytic subunit alpha isoform [K04348; EC 3.1.3.16]
  PPP3CC (112869884): serine/threonine-protein phosphatase 2B catalytic subunit gamma isoform [K04348; EC 3.1.3.16]
  BRAF (112866443): serine/threonine-protein kinase B-raf [K04365; EC 2.7.11.1]
  RAF1 (112859466): RAF proto-oncogene serine/threonine-protein kinase isoform X1 [K04366; EC 2.7.11.1]
  MAP2K1 (112855545): dual specificity mitogen-activated protein kinase kinase 1 [K04368; EC 2.7.12.2]
  MAP2K2 (112852828): dual specificity mitogen-activated protein kinase kinase 2 [K04369; EC 2.7.12.2]
  MAPK3 (112856394): mitogen-activated protein kinase 3 [K04371; EC 2.7.11.24]
  MAPK1 (112870302): mitogen-activated protein kinase 1 [K04371; EC 2.7.11.24]
  ATF4 (112863930): cyclic AMP-dependent transcription factor ATF-4 [K04374]
  MAPT (112862026): microtubule-associated protein tau isoform X1 [K04380]
  IL1A (112864204): interleukin-1 alpha [K04383]
  AXIN2 (112864471): axin-2 [K04385]
  FAS (112851504): tumor necrosis factor receptor superfamily member 6 [K04390]
  CASP7 (112854461): caspase-7 isoform X1 [K04397; EC 3.4.22.60]
  CASP8 (112871959): caspase-8 [K04398; EC 3.4.22.61]
  CASP9 (112861739): caspase-9 [K04399; EC 3.4.22.62]
  MAP3K5 (112862885): mitogen-activated protein kinase kinase kinase 5 [K04426; EC 2.7.11.25]
  MAPK8 (112854846): mitogen-activated protein kinase 8 isoform X1 [K04440; EC 2.7.11.24]
  MAPK10 (112859092): mitogen-activated protein kinase 10 isoform X1 [K04440; EC 2.7.11.24]
  MAPK9 (112861322): mitogen-activated protein kinase 9 isoform X1 [K04440; EC 2.7.11.24]
  DDIT3 (112863246): DNA damage-inducible transcript 3 protein [K04452]
  AKT2 (112851313): RAC-beta serine/threonine-protein kinase [K04456; EC 2.7.11.1]
  AKT3 (112863208): RAC-gamma serine/threonine-protein kinase [K04456; EC 2.7.11.1]
  CHUK (112854253): inhibitor of nuclear factor kappa-B kinase subunit alpha [K04467; EC 2.7.11.10]
  PSEN1 (112856080): LOW QUALITY PROTEIN: presenilin-1 [K04505; EC 3.4.23.-]
  IL1B (112864068): interleukin-1 beta [K04519]
  APP (112849787): amyloid-beta A4 protein [K04520]
  BACE1 (112864896): beta-secretase 1 isoform X1 [K04521; EC 3.4.23.46]
  PSEN2 (112863137): presenilin-2 [K04522; EC 3.4.23.-]
  INSR (112852904): insulin receptor [K04527; EC 2.7.10.1]
  SNCA (112858565): alpha-synuclein [K04528]
  APBB1 (112865003): amyloid beta A4 precursor protein-binding family B member 1 [K04529]
  NAE1 (112857200): NEDD8-activating enzyme E1 regulatory subunit [K04532]
  LRP1 (112863769): prolow-density lipoprotein receptor-related protein 1 [K04550]
  GRM5 (112865771): metabotropic glutamate receptor 5 [K04604]
  112868673: guanine nucleotide-binding protein G(q) subunit alpha isoform X1 [K04634]
  BID (112867264): BH3-interacting domain death agonist [K04726]
  RELA (112851941): transcription factor p65 [K04735]
  112865165: caspase-12-like [K04741; EC 3.4.22.-]
  CHRNA7 (112856150): LOW QUALITY PROTEIN: neuronal acetylcholine receptor subunit alpha-7 [K04809]
  CACNA1C (112867221): voltage-dependent L-type calcium channel subunit alpha-1C [K04850]
  CACNA1D (112852481): voltage-dependent L-type calcium channel subunit alpha-1D [K04851]
  CACNA1F (112871144): voltage-dependent L-type calcium channel subunit alpha-1F isoform X1 [K04853]
  CACNA1S (112857700): LOW QUALITY PROTEIN: voltage-dependent L-type calcium channel subunit alpha-1S [K04857]
  ITPR1 (112858201): inositol 1,4,5-trisphosphate receptor type 1 isoform X1 [K04958]
  ITPR2 (112867360): inositol 1,4,5-trisphosphate receptor type 2 [K04959]
  ITPR3 (112862849): inositol 1,4,5-trisphosphate receptor type 3 [K04960]
  RYR3 (112855628): LOW QUALITY PROTEIN: ryanodine receptor 3 [K04963]
  GRIN2A (112853155): glutamate receptor ionotropic, NMDA 2A [K05209]
  GRIN2B (112867262): glutamate receptor ionotropic, NMDA 2B [K05210]
  IL6 (112866659): interleukin-6 [K05405]
  CSF1 (112871949): macrophage colony-stimulating factor 1 isoform X1 [K05453]
  ATP2A3 (112852269): sarcoplasmic/endoplasmic reticulum calcium ATPase 3 isoform X1 [K05853; EC 7.2.2.10]
  ATP2A1 (112856468): sarcoplasmic/endoplasmic reticulum calcium ATPase 1 [K05853; EC 7.2.2.10]
  ATP2A2 (112870208): sarcoplasmic/endoplasmic reticulum calcium ATPase 2 isoform X1 [K05853; EC 7.2.2.10]
  PLCB3 (112851908): LOW QUALITY PROTEIN: 1-phosphatidylinositol 4,5-bisphosphate phosphodiesterase beta-3 [K05858; EC 3.1.4.11]
  PLCB2 (112855622): 1-phosphatidylinositol 4,5-bisphosphate phosphodiesterase beta-2 [K05858; EC 3.1.4.11]
  PLCB4 (112869362): 1-phosphatidylinositol 4,5-bisphosphate phosphodiesterase beta-4 [K05858; EC 3.1.4.11]
  PLCB1 (112869587): 1-phosphatidylinositol 4,5-bisphosphate phosphodiesterase beta-1 [K05858; EC 3.1.4.11]
  VDAC1 (112861387): LOW QUALITY PROTEIN: voltage-dependent anion-selective channel protein 1 [K05862]
  SLC25A31 (112858372): ADP/ATP translocase 4 [K05863]
  SLC25A4 (112869897): ADP/ATP translocase 1 [K05863]
  SLC25A5 (112870821): ADP/ATP translocase 2 [K05863]
  SLC25A6 (112871659): ADP/ATP translocase 3 isoform X1 [K05863]
  PPID (112858126): peptidyl-prolyl isomerase D [K05864; EC 5.2.1.8]
  ADAM17 (112864061): disintegrin and metalloproteinase domain-containing protein 17 [K06059; EC 3.4.24.86]
  PSENEN (112851048): presenilin enhancer 2 [K06170]
  NCSTN (112851635): nicastrin [K06171]
  APH1B (112855555): gamma-secretase subunit APH-1 [K06172]
  APH1A (112870864): gamma-secretase subunit APH-1 [K06172]
  PPP3R2 (112861555): calcineurin subunit B type 2 [K06268]
  PPP3R1 (112869328): calcineurin subunit B type 1 [K06268]
  PSMD9 (112870279): 26S proteasome non-ATPase regulatory subunit 9 isoform X1 [K06693]
  ADAM10 (112855202): disintegrin and metalloproteinase domain-containing protein 10 [K06704; EC 3.4.24.81]
  MTOR (112848905): serine/threonine-protein kinase mTOR [K07203; EC 2.7.11.1]
  IKBKB (112858003): inhibitor of nuclear factor kappa-B kinase subunit beta [K07209; EC 2.7.11.10]
  IKBKG (112871176): NF-kappa-B essential modulator isoform X1 [K07210]
  112857710: tubulin alpha chain-like [K07374]
  TUBA8 (112867249): tubulin alpha-8 chain [K07374]
  TUBAL3 (112867334): tubulin alpha chain-like 3 [K07374]
  112870317: tubulin alpha-3 chain [K07374]
  TUBA4A (112872268): tubulin alpha-4A chain [K07374]
  TUBB2B (112853398): tubulin beta-2 chain-like [K07375]
  TUBB2A (112853544): tubulin beta-2A chain [K07375]
  TUBB (112853548): tubulin beta chain isoform X1 [K07375]
  TUBB3 (112857201): tubulin beta-3 chain [K07375]
  TUBB4B (112860891): tubulin beta-4B chain [K07375]
  TUBB6 (112868247): tubulin beta-6 chain [K07375]
  TUBB1 (112868868): tubulin beta-1 chain isoform X1 [K07375]
  BACE2 (112849464): beta-secretase 2 [K07747; EC 3.4.23.45]
  KRAS (112868012): GTPase KRas isoform X1 [K07827]
  NRAS (112848478): GTPase NRas [K07828]
  NOX1 (112870702): NADPH oxidase 1 [K08008]
  ULK2 (112857056): serine/threonine-protein kinase ULK2 [K08269; EC 2.7.11.1]
  ATG13 (112864915): autophagy-related protein 13 [K08331]
  PIK3R4 (112849662): phosphoinositide 3-kinase regulatory subunit 4 [K08333; EC 2.7.11.1]
  BECN1 (112853991): beclin-1 [K08334]
  BECN2 (112863210): beclin-2 [K08334]
  HSD17B10 (112870930): 3-hydroxyacyl-CoA dehydrogenase type-2 isoform X1 [K08683; EC 1.1.1.35, 1.1.1.178]
  112866368: cytochrome c [K08738]
  CYCS (112866541): cytochrome c [K08738]
  112870556: cytochrome c [K08738]
  ARAF (112870575): serine/threonine-protein kinase A-Raf [K08845; EC 2.7.11.1]
  ERN1 (112864460): serine/threonine-protein kinase/endoribonuclease IRE1 [K08852; EC 2.7.11.1, 3.1.26.-]
  EIF2AK3 (112864237): eukaryotic translation initiation factor 2-alpha kinase 3 [K08860; EC 2.7.11.1]
  CSNK1A1 (112861042): casein kinase I isoform X1 [K08957; EC 2.7.11.1]
  CSNK1E (112863936): casein kinase I [K08960; EC 2.7.11.1]
  XBP1 (112870154): LOW QUALITY PROTEIN: X-box-binding protein 1 [K09027]
  ATF6 (112864801): cyclic AMP-dependent transcription factor ATF-6 alpha [K09054]
  PPIF (112854251): peptidyl-prolyl cis-trans isomerase F, mitochondrial [K09565; EC 5.2.1.8]
  KIF5C (112848974): kinesin heavy chain [K10396; EC 5.6.1.3]
  KIF5A (112863775): kinesin heavy chain [K10396; EC 5.6.1.3]
  KIF5B (112867749): kinesin-1 heavy chain [K10396; EC 5.6.1.3]
  KLC3 (112851001): kinesin light chain 3 isoform X1 [K10407]
  KLC2 (112852008): kinesin light chain 2 isoform X1 [K10407]
  KLC1 (112855198): kinesin light chain 1 [K10407]
  KLC4 (112862004): kinesin light chain 4 isoform X1 [K10407]
  SEM1 (112862736): 26S proteasome complex subunit SEM1 [K10881]
  NDUFB11 (112870588): NADH dehydrogenase [ubiquinone] 1 beta subcomplex subunit 11, mitochondrial [K11351]
  NDUFA12 (112863598): NADH dehydrogenase [ubiquinone] 1 alpha subcomplex subunit 12 [K11352]
  NDUFA13 (112852861): NADH dehydrogenase [ubiquinone] 1 alpha subcomplex subunit 13 [K11353]
  CDK5R1 (112854093): cyclin-dependent kinase 5 activator 1 [K11716]
  PTGS2 (112857635): prostaglandin-endoperoxide synthase 2 [K11987; EC 1.14.99.1]
  NOS1 (112870473): nitric oxide synthase, brain [K13240; EC 1.14.13.39]
  NOS2 (112855216): nitric oxide synthase, inducible [K13241; EC 1.14.13.39]
  SLC39A1 (112851756): solute carrier family 39 (zinc transporter), member 1/2/3 [K14709]
  SLC39A3 (112852988): solute carrier family 39 (zinc transporter), member 1/2/3 [K14709]
  SLC39A2 (112856213): solute carrier family 39 (zinc transporter), member 1/2/3 [K14709]
  SLC39A4 (112859635): solute carrier family 39 (zinc transporter), member 4 [K14710]
  SLC39A5 (112863696): solute carrier family 39 (zinc transporter), member 5 [K14711]
  SLC39A6 (112868341): solute carrier family 39 (zinc transporter), member 6 [K14712]
  SLC39A7 (112862196): solute carrier family 39 (zinc transporter), member 7 [K14713]
  SLC39A8 (112858291): solute carrier family 39 (zinc transporter), member 8 [K14714]
  SLC39A9 (112855120): solute carrier family 39 (zinc transporter), member 9 [K14715]
  SLC39A10 (112871794): solute carrier family 39 (zinc transporter), member 10 [K14716]
  SLC39A11 (112864687): solute carrier family 39 (zinc transporter), member 11 [K14717]
  SLC39A13 (112865477): solute carrier family 39 (zinc transporter), member 13 [K14719]
  SLC39A14 (112869973): solute carrier family 39 (zinc transporter), member 14 [K14720]
  VDAC2 (112854800): voltage-dependent anion-selective channel protein 2 [K15040]
  VDAC3 (112858617): voltage-dependent anion-selective channel protein 3 isoform X1 [K15041]
  EIF2AK2 (112864251): interferon-induced, double-stranded RNA-activated protein kinase [K16195; EC 2.7.11.1]
  112859926: insulin receptor substrate 1-like [K17445]
  IRS4 (112871206): insulin receptor substrate 4 [K17446]
  RB1CC1 (112859628): RB1-inducible coiled-coil protein 1 [K17589]
  ATG14 (112856175): beclin 1-associated autophagy-related key regulator [K17889]
  ATG2A (112851920): autophagy-related protein 2 homolog A [K17906]
  ATG2B (112855877): autophagy-related protein 2 homolog B [K17906]
  WIPI2 (112859970): WD repeat domain phosphoinositide-interacting protein 2 [K17908]
  WIPI1 (112864581): WD repeat domain phosphoinositide-interacting protein 1 [K17908]
  AMBRA1 (112865154): activating molecule in BECN1-regulated autophagy protein 1 isoform X1 [K17985]
  AGER (112853779): advanced glycosylation end product-specific receptor [K19722]
  ATG101 (112867375): autophagy-related protein 101 [K19730]
  RTN4 (112869457): reticulon-4 [K20720]
  RTN3 (112851897): reticulon-3 [K20723]
  MCU (112854508): calcium uniporter protein, mitochondrial [K20858]
  NRBF2 (112854526): nuclear receptor-binding factor 2 isoform X1 [K21246]
  SLC11A2 (112867196): natural resistance-associated macrophage protein 2 [K21398]
  CYBB (112871449): NADPH oxidase 2 [K21421; EC 1.-.-.-]
  NOX4 (112865000): NADPH oxidase 4 isoform X1 [K21423; EC 1.6.3.-]
